# Alanine, aspartate and glutamate metabolism - Anabaena sp. WA102
KEGG pathway awa00250
Organism: Anabaena sp. WA102 (Prokaryotes > Bacteria > Cyanobacteriota > Anabaena)
Derived from the reference map by orthology, which does not show that the pathway is active here.
Class: Metabolism > Amino acid metabolism

[Reactions]
* Succinate semialdehyde => Succinate. Succinate semialdehyde + NAD+ + H2O <=> Succinate + NADH + H+ (R00713, EC 1.2.1.16). Catalysed by succinate-semialdehyde dehydrogenase / glutarate-semialdehyde dehydrogenase: AA650_01480.
* Succinate semialdehyde => Succinate. Succinate semialdehyde + NADP+ + H2O <=> Succinate + NADPH + H+ (R00714, EC 1.2.1.16, 1.2.1.79). Catalysed by succinate-semialdehyde dehydrogenase / glutarate-semialdehyde dehydrogenase: AA650_01480.
* L-Glutamate <=> Ammonia + 2-Oxoglutarate. L-Glutamate + NAD+ + H2O <=> 2-Oxoglutarate + Ammonia + NADH + H+ (R00243, EC 1.4.1.3). Catalysed by glutamate dehydrogenase (NAD(P)+): AA650_12700.
* L-Glutamate <=> Ammonia + 2-Oxoglutarate. L-Glutamate + NADP+ + H2O <=> 2-Oxoglutarate + Ammonia + NADPH + H+ (R00248, EC 1.4.1.3). Catalysed by glutamate dehydrogenase (NAD(P)+): AA650_12700.
* L-Glutamate => L-Glutamine. ATP + L-Glutamate + Ammonia <=> ADP + Orthophosphate + L-Glutamine (R00253, EC 6.3.1.2). Catalysed by glutamine synthetase: AA650_19710.
* L-Glutamine => Ammonia + L-Glutamate. L-Glutamine + H2O <=> L-Glutamate + Ammonia (R00256, EC 3.5.1.2, 6.3.5.5). Catalysed by glutaminase: AA650_10105; carbamoyl-phosphate synthase large subunit: AA650_00105, carB (AA650_11985); carbamoyl-phosphate synthase small subunit: AA650_09645; phosphoribosylformylglycinamidine synthase subunit PurQ / glutaminase: AA650_05920.
* L-Glutamine => Carbamoyl phosphate. 2 ATP + L-Glutamine + HCO3- + H2O <=> 2 ADP + Orthophosphate + L-Glutamate + Carbamoyl phosphate (R00575, EC 6.3.5.5). Catalysed by carbamoyl-phosphate synthase large subunit: AA650_00105, carB; carbamoyl-phosphate synthase small subunit: AA650_09645.
* L-Glutamine => D-Glucosamine 6-phosphate. L-Glutamine + D-Fructose 6-phosphate <=> L-Glutamate + D-Glucosamine 6-phosphate (R00768, EC 2.6.1.16). Catalysed by glutamine---fructose-6-phosphate transaminase (isomerizing): AA650_04450.
* L-Glutamine => 5-Phosphoribosylamine. 5-Phosphoribosylamine + Diphosphate + L-Glutamate <=> L-Glutamine + 5-Phospho-alpha-D-ribose 1-diphosphate + H2O (R01072, EC 2.4.2.14). Catalysed by amidophosphoribosyltransferase: AA650_11260.
* (S)-1-Pyrroline-5-carboxylate <=> L-Glutamate. (S)-1-Pyrroline-5-carboxylate + NAD+ + 2 H2O <=> L-Glutamate + NADH + H+ (R00707, EC 1.2.1.88). Catalysed by RHH-type transcriptional regulator, proline utilization regulon repressor / proline dehydrogenase / delta 1-pyrroline-5-carboxylate dehydrogenase: AA650_21410.
* (S)-1-Pyrroline-5-carboxylate <=> L-Glutamate. (S)-1-Pyrroline-5-carboxylate + NADP+ + 2 H2O <=> L-Glutamate + NADPH + H+ (R00708, EC 1.2.1.88). Catalysed by RHH-type transcriptional regulator, proline utilization regulon repressor / proline dehydrogenase / delta 1-pyrroline-5-carboxylate dehydrogenase: AA650_21410.
* Pyruvate => L-Alanine. L-Alanine + NAD+ + H2O <=> Pyruvate + Ammonia + NADH + H+ (R00396, EC 1.4.1.1). Catalysed by alanine dehydrogenase: AA650_06365.
* L-Alanine => Pyruvate. L-Alanine + Glyoxylate <=> Pyruvate + Glycine (R00369, EC 2.6.1.44). Catalysed by alanine-glyoxylate transaminase / serine-glyoxylate transaminase / serine-pyruvate transaminase: AA650_13945.
* L-Aspartate <=> Oxaloacetate. L-Aspartate + 2-Oxoglutarate <=> Oxaloacetate + L-Glutamate (R00355, EC 2.6.1.1). Catalysed by aspartate aminotransferase: AA650_14160.
* L-Aspartate => Oxaloacetate. L-Aspartate + H2O + Oxygen <=> Oxaloacetate + Ammonia + Hydrogen peroxide (R00357, EC 1.4.3.16). Catalysed by L-aspartate oxidase: AA650_20590, AA650_20625.
* L-Asparagine => L-Aspartate. L-Asparagine + H2O <=> L-Aspartate + Ammonia (R00485, EC 3.5.1.1). Catalysed by L-asparaginase: AA650_17360; L-asparaginase / beta-aspartyl-peptidase: AA650_01195.
* N-Acetyl-L-aspartate => L-Aspartate. N-Acetyl-L-aspartate + H2O <=> Acetate + L-Aspartate (R00488, EC 3.5.1.15). Catalysed by aspartoacylase: AA650_23735.
* L-Aspartate => Fumarate. L-Aspartate <=> Fumarate + Ammonia (R00490, EC 4.3.1.1). Catalysed by aspartate ammonia-lyase: aspA (AA650_17700).
* L-Aspartate <=> L-Asparagine. ATP + L-Aspartate + L-Glutamine + H2O <=> AMP + Diphosphate + L-Asparagine + L-Glutamate (R00578, EC 6.3.5.4). Catalysed by asparagine synthase (glutamine-hydrolysing): AA650_00165.
* L-Aspartate => N6-(1,2-Dicarboxyethyl)-AMP. GTP + IMP + L-Aspartate <=> GDP + Orthophosphate + N6-(1,2-Dicarboxyethyl)-AMP (R01135, EC 6.3.4.4). Catalysed by adenylosuccinate synthase: AA650_23055.
* N6-(1,2-Dicarboxyethyl)-AMP => Fumarate. N6-(1,2-Dicarboxyethyl)-AMP <=> Fumarate + AMP (R01083, EC 4.3.2.2). Catalysed by adenylosuccinate lyase: AA650_03745.
* L-Aspartate => N-Carbamoyl-L-aspartate. Carbamoyl phosphate + L-Aspartate <=> Orthophosphate + N-Carbamoyl-L-aspartate (R01397, EC 2.1.3.2). Catalysed by aspartate carbamoyltransferase catalytic subunit: AA650_02770.
* L-Aspartate => N-(L-Arginino)succinate. ATP + L-Citrulline + L-Aspartate <=> AMP + Diphosphate + N-(L-Arginino)succinate (R01954, EC 6.3.4.5). Catalysed by argininosuccinate synthase: AA650_24850.
* N-(L-Arginino)succinate => Fumarate. N-(L-Arginino)succinate <=> Fumarate + L-Arginine (R01086, EC 4.3.2.1). Catalysed by argininosuccinate lyase: AA650_09175.
